L-leucine biosynthesis in Streptomyces olivochromogenes

Class: Amino-acid biosynthesis. Proteins placed by automatic annotation (unreviewed entries).

Sub-pathway: L-leucine from 3-methyl-2-oxobutanoate
Step 1 of 4: 2-isopropylmalate synthase (EC 2.3.3.13). Genes: leuA (SO3561_01557, A0A250V7I4)
  3-methyl-2-oxobutanoate + acetyl-CoA + H2O = (2S)-2-isopropylmalate + CoA + H(+) [RHEA:21524]
Step 2 of 4: 3-isopropylmalate dehydratase (EC 4.2.1.33). Genes: leuD (SO3561_03137, A0A250VBT9), leuC (SO3561_03138, A0A250VC63)
  (2R,3S)-3-isopropylmalate = (2S)-2-isopropylmalate [RHEA:32287]
Step 3 of 4: 3-isopropylmalate dehydrogenase (EC 1.1.1.85). Genes: leuB (SO3561_03191, A0A250VC64)
  (2R,3S)-3-isopropylmalate + NAD(+) = 4-methyl-2-oxopentanoate + CO2 + NADH [RHEA:32271]
Step 4 of 4: branched-chain-amino-acid transaminase (EC 2.6.1.42). Genes: ilvE (SO3561_03190, A0A250VBV6)
  L-isoleucine + 2-oxoglutarate = (S)-3-methyl-2-oxopentanoate + L-glutamate [RHEA:24801]
  L-valine + 2-oxoglutarate = 3-methyl-2-oxobutanoate + L-glutamate [RHEA:24813]
  L-leucine + 2-oxoglutarate = 4-methyl-2-oxopentanoate + L-glutamate [RHEA:18321]
